One subsystem of AGORA2 Raoultella ornithinolytica ornithinolytica strain S12, a genome-scale metabolic model of Raoultella ornithinolytica ornithinolytica strain S12, version 2.01: 9 reactions and 8 genes.

1. Ferrochelatase, Cytosol
   Fe2+ + Protoporphyrin => 2 H+ + Protoheme  (cytosol)
   Genes: TE10_RS08025

2. Heme O synthase, EC 2.5.1.-
   Farnesyl diphosphate + H2O + Protoheme => Heme O + Diphosphate  (cytosol)
   Genes: TE10_RS07700

3. glutamate-1-semialdehyde aminotransferase, EC 5.4.3.8
   L-Glutamate 1-semialdehyde <=> 5-Amino-4-oxopentanoate  (cytosol)
   Genes: TE10_RS06590

4. Porphobilinogen Synthase, EC 4.2.1.24
   2 5-Amino-4-oxopentanoate => 2 H2O + H+ + Porphobilinogen  (cytosol)
   Genes: TE10_RS07335

5. Hydroxymethylbilane Synthase, EC 2.5.1.61, 4.3.1.8
   H2O + 4 Porphobilinogen => Hydroxymethylbilane + 4 Ammonium  (cytosol)
   Genes: TE10_RS03120

6. Uroporphyrinogen-Iii Synthase, EC 4.2.1.75
   Hydroxymethylbilane => H2O + Uroporphyrinogen III  (cytosol)
   Genes: TE10_RS03115

7. Uroporphyrinogen Decarboxylase (Uroporphyrinogen Iii), EC 4.1.1.37
   4 H+ + Uroporphyrinogen III => 4 CO2 + Coproporphyrinogen III  (cytosol)
   Genes: TE10_RS03515

8. Coproporphyrinogen Oxidase (O2 Required), EC 1.3.3.3
   Coproporphyrinogen III + 2 H+ + O2 => 2 CO2 + 2 H2O + Protoporphyrinogen IX  (cytosol)
   Genes: TE10_RS20850

9. uroporphyrinogen decarboxylase (uroporphyrinogen I), EC 4.1.1.37
   UroporphyrinogenI + 4 H+ => 4 CO2 + Coproporphyrinogen I  (cytosol)
   Genes: TE10_RS03515

Genes: TE10_RS20850, TE10_RS08025, TE10_RS06590, TE10_RS07700, TE10_RS03120, TE10_RS07335, TE10_RS03115, TE10_RS03515

Subsystem: Heme synthesis